Protein biosynthesis > ribosome biogenesis > rRNA biosynthesis > rRNA transcription > rDNA chromatin transcription factor (NCL)
Cenchrus purpureus, MapMan bin assignment (PLAZA 5.0)

Identifier: 17.1.1.1.1
Parent bin: Protein biosynthesis > ribosome biogenesis > rRNA biosynthesis > rRNA transcription

Genes assigned to this bin (9):
- GWHGAORA034467
- GWHGAORA052325
- GWHGAORA018259
- GWHGAORA057984
- GWHGAORA036062
- GWHGAORA022343
- GWHGAORA014877
- GWHGAORA012815
- GWHGAORA014945
